Cell Envelope Biosynthesis in Sporolactobacillus vineae DSM 21990 SL153
Subsystem of EMBL GEMs Sporolactobacillus vineae DSM 21990 SL153, a genome-scale metabolic model of Sporolactobacillus vineae DSM 21990 SL153. It holds 88 reactions and 38 genes.
The model file names no subsystems; reactions are grouped by the subsystem or pathway that their identifiers have in BiGG, VMH, KEGG or MetaCyc, so a group may be only a fragment of its pathway.

reaction | equation | compartment | EC | gene rule | PMID
3-oxoacyl-[acyl-carrier-protein] reductase (n-C4:0) | Acetoacetyl-ACP + H+ + Nicotinamide adenine dinucleotide phosphate - reduced <-> (3R)-3-Hydroxyacyl-[acyl-carrier protein] + Nicotinamide adenine dinucleotide phosphate | cytosol | 1.1.1.100 | WP_010630894.1 or WP_010630985.1 or WP_010632160.1 or WP_010632401.1 or WP_026039138.1 | -
3-hydroxyacyl-[acyl-carrier-protein] dehydratase (n-C4:0) | (3R)-3-Hydroxyacyl-[acyl-carrier protein] -> But-2-enoyl-[acyl-carrier protein] + H2O | cytosol | 4.2.1.58 | - | -
Enoyl-[acyl-carrier-protein] reductase (NADH) (n-C4:0) | But-2-enoyl-[acyl-carrier protein] + H+ + Nicotinamide adenine dinucleotide - reduced -> Butyryl-ACP (n-C4:0ACP) + Nicotinamide adenine dinucleotide | cytosol | 2.3.1.- | WP_010632522.1 | -
3-oxoacyl-[acyl-carrier-protein] synthase (n-C6:0) | Butyryl-ACP (n-C4:0ACP) + H+ + Malonyl-[acyl-carrier protein] -> 3-Oxohexanoyl-[acyl-carrier protein] + Acyl carrier protein + CO2 | cytosol | 2.3.1.86 | - | -
3-oxoacyl-[acyl-carrier-protein] reductase (n-C6:0) | 3-Oxohexanoyl-[acyl-carrier protein] + H+ + Nicotinamide adenine dinucleotide phosphate - reduced <-> (R)-3-Hydroxyhexanoyl-[acyl-carrier protein] + Nicotinamide adenine dinucleotide phosphate | cytosol | 2.3.1.86 | WP_010630894.1 or WP_010630985.1 or WP_010632160.1 or WP_010632401.1 or WP_026039138.1 | -
3-hydroxyacyl-[acyl-carrier-protein] dehydratase (n-C6:0) | (R)-3-Hydroxyhexanoyl-[acyl-carrier protein] -> H2O + Trans-Hex-2-enoyl-[acyl-carrier protein] | cytosol | 4.2.1.59 | - | -
Enoyl-[acyl-carrier-protein] reductase (NADH) (n-C6:0) | H+ + Nicotinamide adenine dinucleotide - reduced + Trans-Hex-2-enoyl-[acyl-carrier protein] -> Hexanoyl-ACP (n-C6:0ACP) + Nicotinamide adenine dinucleotide | cytosol | 2.3.1.- | WP_010632522.1 | -
3-oxoacyl-[acyl-carrier-protein] synthase (n-C8:0) | H+ + Hexanoyl-ACP (n-C6:0ACP) + Malonyl-[acyl-carrier protein] -> 3-Oxooctanoyl-[acyl-carrier protein] + Acyl carrier protein + CO2 | cytosol | 2.3.1.86 | - | -
3-oxoacyl-[acyl-carrier-protein] reductase (n-C8:0) | 3-Oxooctanoyl-[acyl-carrier protein] + H+ + Nicotinamide adenine dinucleotide phosphate - reduced <-> (R)-3-Hydroxyoctanoyl-[acyl-carrier protein] + Nicotinamide adenine dinucleotide phosphate | cytosol | 2.3.1.86 | WP_010630894.1 or WP_010630985.1 or WP_010632160.1 or WP_010632401.1 or WP_026039138.1 | -
3-hydroxyacyl-[acyl-carrier-protein] dehydratase (n-C8:0) | (R)-3-Hydroxyoctanoyl-[acyl-carrier protein] -> H2O + Trans-Oct-2-enoyl-[acyl-carrier protein] | cytosol | 4.2.1.59 | - | -
Enoyl-[acyl-carrier-protein] reductase (NADH) (n-C8:0) | H+ + Nicotinamide adenine dinucleotide - reduced + Trans-Oct-2-enoyl-[acyl-carrier protein] -> Nicotinamide adenine dinucleotide + Octanoyl-ACP (n-C8:0ACP) | cytosol | 2.3.1.- | WP_010632522.1 | -
3-oxoacyl-[acyl-carrier-protein] synthase (n-C10:0) | H+ + Malonyl-[acyl-carrier protein] + Octanoyl-ACP (n-C8:0ACP) -> 3-Oxodecanoyl-[acyl-carrier protein] + Acyl carrier protein + CO2 | cytosol | 2.3.1.86 | - | -
3-oxoacyl-[acyl-carrier-protein] reductase (n-C10:0) | 3-Oxodecanoyl-[acyl-carrier protein] + H+ + Nicotinamide adenine dinucleotide phosphate - reduced <-> (R)-3-Hydroxydecanoyl-[acyl-carrier protein] + Nicotinamide adenine dinucleotide phosphate | cytosol | 2.3.1.86 | WP_010630894.1 or WP_010630985.1 or WP_010632160.1 or WP_010632401.1 or WP_026039138.1 | -
3-hydroxyacyl-[acyl-carrier-protein] dehydratase (n-C10:0) | (R)-3-Hydroxydecanoyl-[acyl-carrier protein] -> H2O + Trans-Dec-2-enoyl-[acyl-carrier protein] | cytosol | 4.2.1.59 | - | -
Enoyl-[acyl-carrier-protein] reductase (NADH) (n-C10:0) | H+ + Nicotinamide adenine dinucleotide - reduced + Trans-Dec-2-enoyl-[acyl-carrier protein] -> Decanoyl-ACP (n-C10:0ACP) + Nicotinamide adenine dinucleotide | cytosol | 2.3.1.- | WP_010632522.1 | -
3-oxoacyl-[acyl-carrier-protein] synthase (n-C12:0) | Decanoyl-ACP (n-C10:0ACP) + H+ + Malonyl-[acyl-carrier protein] -> 3-Oxododecanoyl-[acyl-carrier protein] + Acyl carrier protein + CO2 | cytosol | 2.3.1.86 | - | -
3-oxoacyl-[acyl-carrier-protein] reductase (n-C12:0) | 3-Oxododecanoyl-[acyl-carrier protein] + H+ + Nicotinamide adenine dinucleotide phosphate - reduced <-> (R)-3-Hydroxydodecanoyl-[acyl-carrier protein] + Nicotinamide adenine dinucleotide phosphate | cytosol | 2.3.1.86 | WP_010630894.1 or WP_010630985.1 or WP_010632160.1 or WP_010632401.1 or WP_026039138.1 | -
3-hydroxyacyl-[acyl-carrier-protein] dehydratase (n-C12:0) | (R)-3-Hydroxydodecanoyl-[acyl-carrier protein] -> H2O + Trans-Dodec-2-enoyl-[acyl-carrier protein] | cytosol | 4.2.1.59 | - | -
Enoyl-[acyl-carrier-protein] reductase (NADH) (n-C12:0) | H+ + Nicotinamide adenine dinucleotide - reduced + Trans-Dodec-2-enoyl-[acyl-carrier protein] -> Dodecanoyl-ACP (n-C12:0ACP) + Nicotinamide adenine dinucleotide | cytosol | 2.3.1.- | WP_010632522.1 | -
Acyl-[acyl-carrier-protein] synthetase (n-C14:0) | Acyl carrier protein + ATP + Tetradecanoate (n-C14:0) -> AMP + Myristoyl-ACP (n-C14:0ACP) + Diphosphate | cytosol | 6.2.1.20 | WP_010632148.1 | -
Acyl-[acyl-carrier-protein] synthetase  (n-C14:1) | Acyl carrier protein + ATP + Tetradecenoate (n-C14:1) -> AMP + Diphosphate + Cis-tetradec-7-enoyl-[acyl-carrier protein] (n-C14:1) | cytosol | 6.2.1.20 | WP_010632148.1 | -
3-oxoacyl-[acyl-carrier-protein] synthase (n-C16:1) | H+ + Malonyl-[acyl-carrier protein] + Cis-tetradec-7-enoyl-[acyl-carrier protein] (n-C14:1) -> 3-oxo-cis-palm-9-eoyl-[acyl-carrier protein] + Acyl carrier protein + CO2 | cytosol | 2.3.1.41 | - | -
3-oxoacyl-[acyl-carrier-protein] reductase (n-C16:1) | 3-oxo-cis-palm-9-eoyl-[acyl-carrier protein] + H+ + Nicotinamide adenine dinucleotide phosphate - reduced -> (R)-3-hydroxy-cis-palm-9-eoyl-[acyl-carrier protein] + Nicotinamide adenine dinucleotide phosphate | cytosol | 1.1.1.100 | WP_010630894.1 or WP_010630985.1 or WP_010632160.1 or WP_010632401.1 or WP_026039138.1 | -
3-hydroxyacyl-[acyl-carrier-protein] dehydratase (n-C16:1) | (R)-3-hydroxy-cis-palm-9-eoyl-[acyl-carrier protein] -> H2O + Trans-3-cis-9-palmitoleoyl-[acyl-carrier protein] | cytosol | 4.2.1.61 | - | -
Enoyl-[acyl-carrier-protein] reductase (NADH) (n-C16:1) | H+ + Nicotinamide adenine dinucleotide - reduced + Trans-3-cis-9-palmitoleoyl-[acyl-carrier protein] -> Cis-hexadec-9-enoyl-[acyl-carrier protein] (n-C16:1) + Nicotinamide adenine dinucleotide | cytosol | 1.3.1.9 | WP_010632522.1 | -
Acyl-[acyl-carrier-protein] synthetase  (n-C16:0) | Acyl carrier protein + ATP + Hexadecanoate (n-C16:0) -> AMP + Palmitoyl-ACP (n-C16:0ACP) + Diphosphate | cytosol | 6.2.1.20 | WP_010632148.1 | -
3-oxoacyl-[acyl-carrier-protein] synthase (n-C18:0) | H+ + Malonyl-[acyl-carrier protein] + Palmitoyl-ACP (n-C16:0ACP) -> 3-Oxooctadecanoyl-[acyl-carrier protein] + Acyl carrier protein + CO2 | cytosol | 2.3.1.41 | - | -
3-oxoacyl-[acyl-carrier-protein] reductase (n-C18:0) | 3-Oxooctadecanoyl-[acyl-carrier protein] + H+ + Nicotinamide adenine dinucleotide phosphate - reduced <-> (R)-3-Hydroxyoctadecanoyl-[acyl-carrier protein] + Nicotinamide adenine dinucleotide phosphate | cytosol | 1.1.1.100 | WP_010630894.1 or WP_010630985.1 or WP_010632160.1 or WP_010632401.1 or WP_026039138.1 | -
3-hydroxyacyl-[acyl-carrier-protein] dehydratase (n-C18:0) | (R)-3-Hydroxyoctadecanoyl-[acyl-carrier protein] -> H2O + Trans-octadec-2-enoyl-[acyl-carrier protein] | cytosol | 4.2.1.61 | - | -
Enoyl-[acyl-carrier-protein] reductase (NADH) (n-C18:0) | H+ + Nicotinamide adenine dinucleotide - reduced + Trans-octadec-2-enoyl-[acyl-carrier protein] -> Nicotinamide adenine dinucleotide + Octadecanoyl-ACP (n-C18:0ACP) | cytosol | 1.3.1.9 | WP_010632522.1 | -
Acyl-[acyl-carrier-protein] synthetase  (n-C16:1) | Acyl carrier protein + ATP + Hexadecenoate (n-C16:1) -> AMP + Cis-hexadec-9-enoyl-[acyl-carrier protein] (n-C16:1) + Diphosphate | cytosol | - | WP_010632148.1 | -
Acyl-[acyl-carrier-protein] synthetase  (n-C18:1) | Acyl carrier protein + ATP + Octadecenoate (n-C18:1) -> AMP + Cis-octadec-11-enoyl-[acyl-carrier protein] (n-C18:1) + Diphosphate | cytosol | - | WP_010632148.1 | -
Acyl-[acyl-carrier-protein] synthetase  (n-C12:0) | Acyl carrier protein + ATP + Dodecanoate (n-C12:0) -> AMP + Dodecanoyl-ACP (n-C12:0ACP) + Diphosphate | cytosol | 6.2.1. | - | -
Acyl-[acyl-carrier-protein] synthetase  (n-C10:0) | Acyl carrier protein + ATP + Decanoate (n-C10:0) -> AMP + Decanoyl-ACP (n-C10:0ACP) + Diphosphate | cytosol | 6.2.1.20 | - | -
D-alanine-D-alanine ligase (reversible) | 2 D-Alanine + ATP <-> ADP + D-Alanyl-D-alanine + H+ + Phosphate | cytosol | 6.3.2.4 | WP_010631352.1 | -
UDP-N-acetylmuramoyl-L-alanyl-D-glutamyl-meso-2,6-diaminopimeloyl-D-alanyl-D-alanine synthetase | D-Alanyl-D-alanine + ATP + UDP-N-acetylmuramoyl-L-alanyl-D-gamma-glutamyl-meso-2,6-diaminopimelate -> ADP + H+ + Phosphate + UDP-N-acetylmuramoyl-L-alanyl-D-glutamyl-meso-2,6-diaminopimeloyl-D-alanyl-D-alanine | cytosol | 6.3.2.10 | WP_010631034.1 | -
Phospho-N-acetylmuramoyl-pentapeptide-transferase (meso-2,6-diaminopimelate) | Undecaprenyl phosphate + UDP-N-acetylmuramoyl-L-alanyl-D-glutamyl-meso-2,6-diaminopimeloyl-D-alanyl-D-alanine -> Undecaprenyl-diphospho-N-acetylmuramoyl-L-alanyl-D-glutamyl-meso-2,6-diaminopimeloyl-D-alanyl-D-alanine + UMP | cytosol | 2.7.8.13 | WP_010631033.1 | -
UDP-N-acetylglucosamine-N-acetylmuramyl-(pentapeptide)pyrophosphoryl-undecaprenol N-acetylglucosamine transferase | UDP-N-acetyl-D-glucosamine + Undecaprenyl-diphospho-N-acetylmuramoyl-L-alanyl-D-glutamyl-meso-2,6-diaminopimeloyl-D-alanyl-D-alanine -> H+ + Undecaprenyl-diphospho-N-acetylmuramoyl-(N-acetylglucosamine)-L-ala-D-glu-meso-2,6-diaminopimeloyl-D-ala-D-ala + UDP | cytosol | 2.4.1.227 | WP_010632380.1 or WP_010632697.1 | -
Fatty-acid-CoA thioesterase (decanoate) | Decanoyl-CoA (n-C10:0CoA) + H2O -> Coenzyme A + Decanoate (n-C10:0) + H+ | cytosol | 3.1.2.2 | - | -
Fatty-acid-CoA ligase (dodecanoate transport via vectoral Co-A coupling) | ATP [cytosol] + Coenzyme A [cytosol] + Dodecanoate (n-C12:0) [periplasm] + H+ [periplasm] -> AMP [cytosol] + Dodecanoyl-CoA (n-C12:0CoA) [cytosol] + H+ [cytosol] + Diphosphate [cytosol] | several | - | WP_010632018.1 or WP_010632477.1 | -
Fatty-acid-CoA ligase (tetradecanoate transport via vectoral Co-A coupling) | ATP [cytosol] + Coenzyme A [cytosol] + H+ [periplasm] + Tetradecanoate (n-C14:0) [periplasm] -> AMP [cytosol] + H+ [cytosol] + Diphosphate [cytosol] + Tetradecanoyl-CoA (n-C14:0CoA) [cytosol] | several | - | WP_010632018.1 or WP_010632477.1 | -
Fatty-acid-CoA thioesterase (tetradecanoate) | H2O + Tetradecanoyl-CoA (n-C14:0CoA) -> Coenzyme A + H+ + Tetradecanoate (n-C14:0) | cytosol | 3.1.2.2 | WP_010631350.1 | -
Fatty-acid-CoA ligase (tetradecenoate transport via vectoral Co-A coupling) | ATP [cytosol] + Coenzyme A [cytosol] + H+ [periplasm] + Tetradecenoate (n-C14:1) [periplasm] -> AMP [cytosol] + H+ [cytosol] + Diphosphate [cytosol] + Tetradecenoyl-CoA (n-C14:1CoA) [cytosol] | several | - | WP_010632018.1 or WP_010632477.1 | -
Fatty-acid-CoA thioesterase (tetradecenoate) | H2O + Tetradecenoyl-CoA (n-C14:1CoA) -> Coenzyme A + H+ + Tetradecenoate (n-C14:1) | cytosol | - | - | -
Fatty-acid-CoA ligase (hexadecanoate transport via vectoral Co-A coupling) | ATP [cytosol] + Coenzyme A [cytosol] + H+ [periplasm] + Hexadecanoate (n-C16:0) [periplasm] -> AMP [cytosol] + H+ [cytosol] + Palmitoyl-CoA (n-C16:0CoA) [cytosol] + Diphosphate [cytosol] | several | - | WP_010632018.1 or WP_010632477.1 | -
Fatty-acid-CoA thioesterase (hexadecanoate) | H2O + Palmitoyl-CoA (n-C16:0CoA) -> Coenzyme A + H+ + Hexadecanoate (n-C16:0) | cytosol | 3.1.2.22 | WP_010631350.1 | -
Fatty-acid-CoA ligase (hexadecenoate transport via vectoral Co-A coupling) | ATP [cytosol] + Coenzyme A [cytosol] + H+ [periplasm] + Hexadecenoate (n-C16:1) [periplasm] -> AMP [cytosol] + H+ [cytosol] + Hexadecenoyl-CoA (n-C16:1CoA) [cytosol] + Diphosphate [cytosol] | several | - | WP_010632018.1 or WP_010632477.1 | -
Fatty-acid-CoA thioesterase (hexadecenoate) | H2O + Hexadecenoyl-CoA (n-C16:1CoA) -> Coenzyme A + H+ + Hexadecenoate (n-C16:1) | cytosol | - | WP_010631350.1 | -
Fatty-acid-CoA ligase (octadecanoate transport via vectoral Co-A coupling) | ATP [cytosol] + Coenzyme A [cytosol] + H+ [periplasm] + Octadecanoate (n-C18:0) [periplasm] -> AMP [cytosol] + H+ [cytosol] + Diphosphate [cytosol] + Stearoyl-CoA (n-C18:0CoA) [cytosol] | several | - | WP_010632018.1 or WP_010632477.1 | -
Fatty-acid-CoA thioesterase (octadecanoate) | H2O + Stearoyl-CoA (n-C18:0CoA) -> Coenzyme A + H+ + Octadecanoate (n-C18:0) | cytosol | 3.1.2.2 | - | -
Fatty-acid-CoA ligase (octadecenoate transport via vectoral Co-A coupling) | ATP [cytosol] + Coenzyme A [cytosol] + H+ [periplasm] + Octadecenoate (n-C18:1) [periplasm] -> AMP [cytosol] + H+ [cytosol] + Octadecenoyl-CoA (n-C18:1CoA) [cytosol] + Diphosphate [cytosol] | several | - | WP_010632018.1 or WP_010632477.1 | -
Fatty-acid-CoA thioesterase (octadecenoate) | H2O + Octadecenoyl-CoA (n-C18:1CoA) -> Coenzyme A + H+ + Octadecenoate (n-C18:1) | cytosol | - | - | -
Fatty-acid-CoA ligase (hexanoate transport via vectoral Co-A coupling) | ATP [cytosol] + Coenzyme A [cytosol] + H+ [periplasm] + Hexanoate (n-C6:0) [periplasm] -> AMP [cytosol] + H+ [cytosol] + Hexanoyl-CoA (n-C6:0CoA) [cytosol] + Diphosphate [cytosol] | several | - | WP_010632018.1 or WP_010632477.1 | -
Fatty-acid-CoA thioesterase (hexanoate) | H2O + Hexanoyl-CoA (n-C6:0CoA) -> Coenzyme A + H+ + Hexanoate (n-C6:0) | cytosol | - | - | -
Fatty-acid-CoA ligase (octanoate transport via vectoral Co-A coupling) | ATP [cytosol] + Coenzyme A [cytosol] + H+ [periplasm] + Octanoate (n-C8:0) [periplasm] -> AMP [cytosol] + H+ [cytosol] + Octanoyl-CoA (n-C8:0CoA) [cytosol] + Diphosphate [cytosol] | several | - | WP_010632018.1 or WP_010632477.1 | -
Glucosamine-1-phosphate N-acetyltransferase | Acetyl-CoA + D-Glucosamine 1-phosphate -> N-Acetyl-D-glucosamine 1-phosphate + Coenzyme A + H+ | cytosol | 2.3.1.157 | WP_010632675.1 | -
UDP-N-acetylglucosamine diphosphorylase | N-Acetyl-D-glucosamine 1-phosphate + H+ + UTP -> Diphosphate + UDP-N-acetyl-D-glucosamine | cytosol | 2.7.7.23 | WP_010632675.1 | -
UDP-N-acetylglucosamine 1-carboxyvinyltransferase | Phosphoenolpyruvate + UDP-N-acetyl-D-glucosamine -> Phosphate + UDP-N-acetyl-3-O-(1-carboxyvinyl)-D-glucosamine | cytosol | 2.5.1.7 | WP_010630615.1 or WP_010630639.1 | -
UDP-N-acetylenolpyruvoylglucosamine reductase | H+ + Nicotinamide adenine dinucleotide phosphate - reduced + UDP-N-acetyl-3-O-(1-carboxyvinyl)-D-glucosamine -> Nicotinamide adenine dinucleotide phosphate + UDP-N-acetylmuramate | cytosol | 1.3.1.98 | WP_010632082.1 | -
UDP-N-acetylmuramoyl-L-alanine synthetase | L-Alanine + ATP + UDP-N-acetylmuramate -> ADP + H+ + Phosphate + UDP-N-acetylmuramoyl-L-alanine | cytosol | 6.3.2.8 | WP_010630459.1 | -
UDP-N-acetylmuramoyl-L-alanyl-D-glutamate synthetase | ATP + D-Glutamate + UDP-N-acetylmuramoyl-L-alanine -> ADP + H+ + Phosphate + UDP-N-acetylmuramoyl-L-alanyl-D-glutamate | cytosol | 6.3.2.9 | WP_010631032.1 | -
UDP-N-acetylmuramoyl-L-alanyl-D-glutamyl-meso-2,6-diaminopimelate synthetase | Meso-2,6-Diaminoheptanedioate + ATP + UDP-N-acetylmuramoyl-L-alanyl-D-glutamate -> ADP + H+ + Phosphate + UDP-N-acetylmuramoyl-L-alanyl-D-gamma-glutamyl-meso-2,6-diaminopimelate | cytosol | 6.3.2.13 | WP_010631035.1 | -
Alpha-D-glucose cytidylyltransferase | CTP + D-Glucose 1-phosphate + H+ <-> Diphosphate + CDP-glucose | cytosol | 2.7.7.33 | - | -
CDP glucose 4 6 dehydratase | CDP-glucose -> H2O + CDP-4-dehydro-6-deoxy-D-glucose | cytosol | 4.2.1.45 | - | -
CDP 4 dehydro 6 deoxyglucose reductase | H+ + Nicotinamide adenine dinucleotide - reduced + CDP-4-dehydro-6-deoxy-D-glucose -> H2O + Nicotinamide adenine dinucleotide + CDP-4-dehydro-3-6-dideoxy-D-glucose | cytosol | - | - | -
CDP abequose synthase | H+ + Nicotinamide adenine dinucleotide - reduced + CDP-4-dehydro-3-6-dideoxy-D-glucose -> Nicotinamide adenine dinucleotide + CDP-abequose | cytosol | - | - | -
Abequosyl transferase | CDP-abequose + Undecaprenyl diphosphate galactose-rhamnose-mannose -> CDP + H+ + Undecaprenyl diphosphate galactose-rhamnose-mannose-abequose | cytosol | - | - | -
O-antigen Acetyl-Transferase | Acetyl-CoA + Undecaprenyl diphosphate galactose-rhamnose-mannose-abequose -> Coenzyme A + Undecaprenyl diphosphate galactose-rhamnose-mannose-abequose-acetyl | cytosol | - | - | -
Glucose-1-phosphate thymidylyltransferase | DTTP + D-Glucose 1-phosphate + H+ -> DTDPglucose + Diphosphate | cytosol | 2.7.7.24 | WP_010630797.1 | -
DTDPglucose 4,6-dehydratase | DTDPglucose -> DTDP-4-dehydro-6-deoxy-D-glucose + H2O | cytosol | 4.2.1.46 | WP_010630798.1 or WP_010632866.1 | -
DTDP-4-dehydrorhamnose 3,5-epimerase | DTDP-4-dehydro-6-deoxy-D-glucose -> DTDP-4-dehydro-6-deoxy-L-mannose | cytosol | 5.1.3.13 | - | -
DTDP-4-dehydrorhamnose reductase | DTDP-4-dehydro-6-deoxy-L-mannose + H+ + Nicotinamide adenine dinucleotide phosphate - reduced -> DTDP-L-rhamnose + Nicotinamide adenine dinucleotide phosphate | cytosol | 1.1.1.133 | - | -
Rhamnosyl transferase | DTDP-L-rhamnose + Undecaprenyl diphosphate galactose -> DTDP + H+ + Undecaprenyl diphosphate galactose-rhamnose | cytosol | - | - | -
Mannosyl transferase | GDP-D-mannose + Undecaprenyl diphosphate galactose-rhamnose -> GDP + H+ + Undecaprenyl diphosphate galactose-rhamnose-mannose | cytosol | - | - | -
UTP-glucose-1-phosphate uridylyltransferase (irreversible) | D-Glucose 1-phosphate + H+ + UTP -> Diphosphate + UDPglucose | cytosol | 2.7.7.9 | WP_010632751.1 or WP_010632819.1 | -
UDPglucose 6-dehydrogenase | H2O + 2 Nicotinamide adenine dinucleotide + UDPglucose -> 3 H+ + 2 Nicotinamide adenine dinucleotide - reduced + UDP-D-glucuronate | cytosol | 1.1.1.22 | WP_010631545.1 or WP_081498651.1 | -
Glutamine-fructose-6-phosphate transaminase | D-Fructose 6-phosphate + L-Glutamine -> D-Glucosamine 6-phosphate + L-Glutamate | cytosol | 2.6.1.16 | WP_010631750.1 | -
Phosphoglucosamine mutase | D-Glucosamine 1-phosphate <-> D-Glucosamine 6-phosphate | cytosol | 5.4.2.10 | WP_010631749.1 | -
Glutamate racemase | D-Glutamate <-> L-Glutamate | cytosol | 5.1.1.3 | WP_010630378.1 | -
Mannose-1-phosphate guanylyltransferase (GDP) | GDP + H+ + D-Mannose 1-phosphate -> GDP-D-mannose + Phosphate | cytosol | 2.7.7.22 | WP_010631489.1 | -
Murein D,D-carboxypeptidase (murein5px4p) (periplasm) | H2O + Two disacharide linked murein units, pentapeptide crosslinked tetrapeptide (A2pm->D-ala) (middle of chain) -> D-Alanine + Two disacharide linked murein units, tetrapeptide corsslinked tetrapeptide (A2pm->D-ala) (middle of chain) | extracellular space | 3.4.16.4 | WP_010631615.1 or WP_010631628.1 | -
Murein D,D-carboxypeptidase (murein5px4px4p) (periplasm) | H2O + Three disacharide linked murein units (pentapeptide crosslinked tetrapeptide (A2pm->D-ala) tetrapeptide corsslinked tetrapeptide (A2pm->D-ala)) (middle of chain) -> D-Alanine + Three disacharide linked murein units (tetrapeptide crosslinked tetrapeptide (A2pm->D-ala) & tetrapeptide corsslinked tetrapeptide (A2pm->D-ala)) (middle of chain) | extracellular space | 3.4.16.4 | WP_010631615.1 or WP_010631628.1 | -
Murein D,D-carboxypeptidase (murein5p5p) (periplasm) | H2O + Two linked disacharide pentapeptide murein units (uncrosslinked, middle of chain) -> D-Alanine + Two linked disacharide pentapeptide and tetrapeptide murein units (uncrosslinked, middle of chain) | extracellular space | 3.4.16.4 | WP_010631615.1 or WP_010631628.1 | -
Murein D,D-carboxypeptidase (murein5p4p) (periplasm) | H2O + Two linked disacharide pentapeptide and tetrapeptide murein units (uncrosslinked, middle of chain) -> D-Alanine + Two linked disacharide tetrapeptide murein units (uncrosslinked, middle of chain) | extracellular space | 3.4.16.4 | WP_010631615.1 or WP_010631628.1 | -
Murein D,D-carboxypeptidase (murein5p3p) (periplasm) | H2O + Two linked disacharide pentapeptide and tripeptide murein units (uncrosslinked, middle of chain) -> D-Alanine + Two linked disacharide tetrapeptide and tripeptide murein units (uncrosslinked, middle of chain) | extracellular space | 3.4.16.4 | WP_010631615.1 or WP_010631628.1 | -
Myo-inositol 1-phosphatase | H2O + 1D-myo-Inositol 1-phosphate -> Myo-Inositol + Phosphate | cytosol | 3.1.3.25 | WP_010631063.1 | -
Undecaprenyl-diphosphatase | H2O + Undecaprenyl diphosphate -> H+ + Phosphate + Undecaprenyl phosphate | cytosol | - | WP_010632353.1 or WP_010632577.1 | -
Undecaprenol-phosphate galactosephosphotransferase | 2 H+ + Undecaprenyl phosphate + UDPgalactose -> UMP + Undecaprenyl diphosphate galactose | cytosol | - | - | -